# Protein biosynthesis > organelle machinery > plastidial ribosome > small ribosomal subunit proteome > component psRPS2

Organism: Punica granatum
Source: MapMan bin assignment (PLAZA 5.0)

Genes assigned to this bin (1):
- PGR111G0003

Identifier: 17.7.2.2.2
Parent bin: Protein biosynthesis > organelle machinery > plastidial ribosome > small ribosomal subunit proteome
